Organism: Saccharum spontaneum
Source: MapMan bin assignment (PLAZA 5.0)

Subgroup 1 (4):
Sspon.02G0013720-2B, Sspon.02G0013720-1P, Sspon.02G0013720-3D, Sspon.02G0013720-1A

MapMan bin: Lipid metabolism > glycerolipid biosynthesis > triacylglycerol > phospholipid:diacylglycerol acyltransferase activities
Identifier: 5.2.3.2
Parent bin: Lipid metabolism > glycerolipid biosynthesis > triacylglycerol
Child terms with annotated genes: Lipid metabolism > glycerolipid biosynthesis > triacylglycerol > phospholipid:diacylglycerol acyltransferase activities > phospholipid:diacylglycerol acyltransferase (PDAT) (4)
